Target: PLK5
Organism: Homo sapiens
Evidence: text mining, prediction, high-throughput screens or automatic expansion of pathway diagrams; not curated as such by hand
Identifier: Q496M5
Protein name: Inactive serine/threonine-protein kinase PLK5

Text-mined or predicted regulation:
Transcription factors without a cited paper, each regulates transcription of PLK5: CEBPA, FOS [HOCOMOCO, PAZAR, DoRothEA confidence C]; CTCF, EGR1, ESR1, MITF [PAZAR, DoRothEA confidence D]; MBD2 [ReMap, DoRothEA confidence D]

Intercellular roles and location: intracellular